A KEGG organism pathway
Organism: Crotalus tigris (Tiger rattlesnake) (Eukaryotes > Animals > Reptiles > Squamata)
Projected from a reference pathway through KEGG orthologs, so not all of it need apply to this organism.

## Reaction sequence 1
(1) Tetrahydrofolate <=> 5,10-Methylenetetrahydrofolate. 5,10-Methylenetetrahydrofolate + Glycine + H2O <=> Tetrahydrofolate + L-Serine (R00945, EC 2.1.2.1). Catalysed by glycine hydroxymethyltransferase: SHMT2 (120310208), SHMT1 (120319283).
(2) 5,10-Methylenetetrahydrofolate <=> 5,10-Methenyltetrahydrofolate. 5,10-Methylenetetrahydrofolate + NADP+ <=> 5,10-Methenyltetrahydrofolate + NADPH (R01220, EC 1.5.1.5). Catalysed by methylenetetrahydrofolate dehydrogenase (NADP+) / methenyltetrahydrofolate cyclohydrolase / formyltetrahydrofolate synthetase: MTHFD1 (120305320). Alternatively: 5,10-Methylenetetrahydrofolate + NAD+ <=> 5,10-Methenyltetrahydrofolate + NADH (R01218, EC 1.5.1.15). Catalysed by methylenetetrahydrofolate dehydrogenase(NAD+) / 5,10-methenyltetrahydrofolate cyclohydrolase: MTHFD2 (120299360), MTHFD2L (120302694).
(3) 5,10-Methenyltetrahydrofolate <=> 10-Formyltetrahydrofolate. 5,10-Methenyltetrahydrofolate + H2O <=> 10-Formyltetrahydrofolate + H+ (R01655, EC 3.5.4.9). Catalysed by methylenetetrahydrofolate dehydrogenase (NADP+) / methenyltetrahydrofolate cyclohydrolase / formyltetrahydrofolate synthetase: MTHFD1; methylenetetrahydrofolate dehydrogenase(NAD+) / 5,10-methenyltetrahydrofolate cyclohydrolase: MTHFD2, MTHFD2L.
(4) 10-Formyltetrahydrofolate <=> Tetrahydrofolate. Tetrahydrofolate + Formate + ATP <=> ADP + Orthophosphate + 10-Formyltetrahydrofolate (R00943, EC 6.3.4.3). Catalysed by methylenetetrahydrofolate dehydrogenase (NADP+) / methenyltetrahydrofolate cyclohydrolase / formyltetrahydrofolate synthetase: MTHFD1; monofunctional C1-tetrahydrofolate synthase, mitochondrial: MTHFD1L (120309556).

## Reaction sequence 2
(1) L-Methionine => S-Adenosyl-L-methionine. Orthophosphate + Diphosphate + S-Adenosyl-L-methionine <=> ATP + L-Methionine + H2O (R00177, EC 2.5.1.6). Catalysed by S-adenosylmethionine synthetase: 120306813, MAT2B (120308147), MAT2A (120318790).
(2) S-Adenosyl-L-methionine => S-Adenosyl-L-homocysteine. S-Adenosyl-L-methionine + DNA cytosine <=> S-Adenosyl-L-homocysteine + 5-Methylcytosine in DNA (R04858, EC 2.1.1.37). Catalysed by DNA (cytosine-5)-methyltransferase 1: DNMT1 (120301279); DNA (cytosine-5)-methyltransferase 3: DNMT3B (120296874), DNMT3A (120309150).
(3) S-Adenosyl-L-homocysteine => L-Homocysteine. S-Adenosyl-L-homocysteine + H2O <=> Adenosine + L-Homocysteine (R00192, EC 3.13.2.1). Catalysed by adenosylhomocysteinase: AHCYL1 (120298944), AHCY (120299188), AHCYL2 (120308976).
(4) L-Serine + L-Homocysteine => L-Cystathionine. L-Serine + L-Homocysteine <=> L-Cystathionine + H2O (R01290, EC 4.2.1.22). Catalysed by cystathionine beta-synthase: 120319243, 120319641.

## Reaction sequence 3
(1) Choline => Betaine aldehyde. Choline + Acceptor <=> Betaine aldehyde + Reduced acceptor (R01025, EC 1.1.99.1). Catalysed by choline dehydrogenase: 120315893, 120315894.
(2) Betaine aldehyde => Betaine. Betaine aldehyde + NAD+ + H2O <=> Betaine + NADH + 2 H+ (R02565, EC 1.2.1.8). Catalysed by aldehyde dehydrogenase family 7 member A1: ALDH7A1 (120304059). Alternatively: Betaine aldehyde + NADP+ + H2O <=> Betaine + NADPH + 2 H+ (R02566, EC 1.2.1.8). Catalysed by aldehyde dehydrogenase family 7 member A1: ALDH7A1.

## Reaction sequence 4
(1) Betaine => N,N-Dimethylglycine. Betaine + L-Homocysteine <=> N,N-Dimethylglycine + L-Methionine (R02821, EC 2.1.1.5). Catalysed by betaine-homocysteine S-methyltransferase: 120312302.
(2) N,N-Dimethylglycine => Sarcosine. N,N-Dimethylglycine + Tetrahydrofolate + Electron-transferring flavoprotein <=> Sarcosine + 5,10-Methylenetetrahydrofolate + Reduced electron-transferring flavoprotein (R01565, EC 1.5.8.4). Catalysed by dimethylglycine dehydrogenase: DMGDH (120312301).
(3) Sarcosine => Glycine. Sarcosine + Tetrahydrofolate + Electron-transferring flavoprotein <=> Glycine + 5,10-Methylenetetrahydrofolate + Reduced electron-transferring flavoprotein (R00611, EC 1.5.8.3). Catalysed by sarcosine dehydrogenase: SARDH (120310204).

## Further reactions
* L-Cystathionine => L-Cysteine. L-Cystathionine + H2O <=> L-Cysteine + Ammonia + 2-Oxobutanoate (R01001, EC 4.4.1.1). Catalysed by cystathionine gamma-lyase: CTH (120301614).
* 5-Methyltetrahydrofolate <=> Tetrahydrofolate. 5-Methyltetrahydrofolate + L-Homocysteine <=> Tetrahydrofolate + L-Methionine (R00946, EC 2.1.1.13). Catalysed by 5-methyltetrahydrofolate--homocysteine methyltransferase: MTR (120318758).
* Tetrahydrofolate <=> 5,10-Methylenetetrahydrofolate. [Protein]-S8-aminomethyldihydrolipoyllysine + Tetrahydrofolate <=> Dihydrolipoylprotein + 5,10-Methylenetetrahydrofolate + Ammonia (R04125, EC 2.1.2.10). Catalysed by glycine cleavage system T protein (aminomethyltransferase): AMT (120304002).
* 5,10-Methylenetetrahydrofolate => 5-Methyltetrahydrofolate. 5-Methyltetrahydrofolate + NADP+ <=> 5,10-Methylenetetrahydrofolate + NADPH + H+ (R01224, EC 1.5.1.53). Catalysed by methylenetetrahydrofolate reductase (NADPH): MTHFR (120313278).
* 5,10-Methylenetetrahydrofolate <=> Dihydrofolate. dUMP + 5,10-Methylenetetrahydrofolate <=> Dihydrofolate + dTMP (R02101, EC 2.1.1.45). Catalysed by thymidylate synthase: TYMS (120303038).
* Dihydrofolate <=> Tetrahydrofolate. Tetrahydrofolate + NAD+ <=> Dihydrofolate + NADH + H+ (R00936, EC 1.5.1.3). Catalysed by dihydrofolate reductase: DHFR (120297776).
* Dihydrofolate <=> Tetrahydrofolate. Tetrahydrofolate + NADP+ <=> Dihydrofolate + NADPH + H+ (R00939, EC 1.5.1.3). Catalysed by dihydrofolate reductase: DHFR.
* 5,10-Methenyltetrahydrofolate => Folinic acid. Folinic acid <=> 5,10-Methenyltetrahydrofolate + H2O (R02300, EC 2.1.2.10). Catalysed by glycine cleavage system T protein (aminomethyltransferase): AMT.
* Folinic acid => 5,10-Methenyltetrahydrofolate. ATP + Folinic acid + H+ <=> ADP + Orthophosphate + 5,10-Methenyltetrahydrofolate (R02301, EC 6.3.3.2). Catalysed by 5-formyltetrahydrofolate cyclo-ligase: MTHFS (120315231).
* 5,10-Methenyltetrahydrofolate <=> 5-Formiminotetrahydrofolate. 5-Formiminotetrahydrofolate + H+ <=> 5,10-Methenyltetrahydrofolate + Ammonia (R02302, EC 4.3.1.4). Catalysed by glutamate formiminotransferase / formiminotetrahydrofolate cyclodeaminase: FTCD (120300416).
* 5-Formiminotetrahydrofolate <=> Tetrahydrofolate. 5-Formiminotetrahydrofolate + L-Glutamate <=> Tetrahydrofolate + N-Formimino-L-glutamate (R02287, EC 2.1.2.5). Catalysed by glutamate formiminotransferase / formiminotetrahydrofolate cyclodeaminase: FTCD.
* 5,10-Methenyltetrahydrofolate => Tetrahydrofolate. 5'-Phosphoribosylglycinamide + 5,10-Methenyltetrahydrofolate + H2O <=> 5'-Phosphoribosyl-N-formylglycinamide + Tetrahydrofolate (R04326, EC 2.1.2.2). Catalysed by phosphoribosylamine--glycine ligase / phosphoribosylglycinamide formyltransferase / phosphoribosylformylglycinamidine cyclo-ligase: GART (120296883), 120319339.
* Folinic acid => Tetrahydrofolate. Folinic acid + L-Glutamate <=> Tetrahydrofolate + N-Formyl-L-glutamate (R03189, EC 2.1.2.5). Catalysed by glutamate formiminotransferase / formiminotetrahydrofolate cyclodeaminase: FTCD.
* 10-Formyltetrahydrofolate => Tetrahydrofolate. 10-Formyltetrahydrofolate + NADP+ + H2O <=> Tetrahydrofolate + CO2 + NADPH + H+ (R00941, EC 1.5.1.6). Catalysed by formyltetrahydrofolate dehydrogenase: ALDH1L2 (120305886).
* 10-Formyltetrahydrofolate <=> Tetrahydrofolate. 10-Formyltetrahydrofolate + 5'-Phosphoribosylglycinamide <=> Tetrahydrofolate + 5'-Phosphoribosyl-N-formylglycinamide (R04325, EC 2.1.2.2). Catalysed by phosphoribosylamine--glycine ligase / phosphoribosylglycinamide formyltransferase / phosphoribosylformylglycinamidine cyclo-ligase: GART, 120319339.
* 10-Formyltetrahydrofolate <=> Tetrahydrofolate. 10-Formyltetrahydrofolate + 1-(5'-Phosphoribosyl)-5-amino-4-imidazolecarboxamide <=> Tetrahydrofolate + 1-(5'-Phosphoribosyl)-5-formamido-4-imidazolecarboxamide (R04560, EC 2.1.2.3). Catalysed by phosphoribosylaminoimidazolecarboxamide formyltransferase / IMP cyclohydrolase: ATIC (120307302).
* Glycine + S-Adenosyl-L-methionine => Sarcosine + S-Adenosyl-L-homocysteine. S-Adenosyl-L-methionine + Glycine <=> S-Adenosyl-L-homocysteine + Sarcosine (R00367, EC 2.1.1.20). Catalysed by glycine N-methyltransferase: GNMT (120299559).
* Folate => Tetrahydrofolate. Tetrahydrofolate + 2 NAD+ <=> Folate + 2 NADH + 2 H+ (R00937, EC 1.5.1.3). Catalysed by dihydrofolate reductase: DHFR.
* Folate => Tetrahydrofolate. Tetrahydrofolate + 2 NADP+ <=> Folate + 2 NADPH + 2 H+ (R00940, EC 1.5.1.3). Catalysed by dihydrofolate reductase: DHFR.
* Folate <=> Dihydrofolate. Dihydrofolate + NAD+ <=> Folate + NADH + H+ (R02235, EC 1.5.1.3). Catalysed by dihydrofolate reductase: DHFR.
* Folate <=> Dihydrofolate. Dihydrofolate + NADP+ <=> Folate + NADPH + H+ (R02236, EC 1.5.1.3). Catalysed by dihydrofolate reductase: DHFR.

## Other genes on the map
* GLDC (120313824): glycine dehydrogenase (decarboxylating), mitochondrial [K00281; EC 1.4.4.2]
* DLD (120313017): dihydrolipoyl dehydrogenase, mitochondrial [K00382; EC 1.8.1.4]
* GCSH (120312587): glycine cleavage system H protein, mitochondrial [K02437]

Name of this pathway: One carbon pool by folate - Crotalus tigris (Tiger rattlesnake)
KEGG pathway ctig00670
Class: Metabolism > Metabolism of cofactors and vitamins

## Modules complete in this genome
* Methionine degradation (M00035)
* C1-unit interconversion, eukaryotes (M00141)
* Cysteine biosynthesis, homocysteine + serine => cysteine (M00338)
* Betaine biosynthesis, choline => betaine (M00555)
* Glycine cleavage system (M00621)
* Betaine metabolism, animals, betaine => glycine (M00974)
